Organism: Homo sapiens

Predicted complexes listed under this subunit:
- NR2C1, [this subunit] [hu.MAP3]
- NR2C1, NR2C2, [this subunit] [hu.MAP3]

Subunit: JAZF1